Chorismate biosynthesis in Psychrobacter luti

Class: Metabolic intermediate biosynthesis. Proteins placed by automatic annotation (unreviewed entries).

Sub-pathway: chorismate from D-erythrose 4-phosphate and phosphoenolpyruvate
Step 1 of 7: 3-deoxy-7-phosphoheptulonate synthase (EC 2.5.1.54). Genes: FHS24_000518 (A0A839T9C3)
  D-erythrose 4-phosphate + phosphoenolpyruvate + H2O = 7-phospho-2-dehydro-3-deoxy-D-arabino-heptonate + phosphate [RHEA:14717]
Step 2 of 7: 3-dehydroquinate synthase (EC 4.2.3.4). Genes: aroB (FHS24_001417, A0A839TCX9)
  7-phospho-2-dehydro-3-deoxy-D-arabino-heptonate = 3-dehydroquinate + phosphate [RHEA:21968]
Step 3 of 7: 3-dehydroquinate dehydratase (EC 4.2.1.10). Genes: aroQ (FHS24_000481, A0A839TAQ2)
  3-dehydroquinate = 3-dehydroshikimate + H2O [RHEA:21096]
Step 4 of 7: shikimate dehydrogenase (NADP(+)) (EC 1.1.1.25). Genes: aroE (FHS24_001109, A0A839TBS2)
  shikimate + NADP(+) = 3-dehydroshikimate + NADPH + H(+) [RHEA:17737]
Step 5 of 7: shikimate kinase (EC 2.7.1.71). Genes: aroK (FHS24_001416, A0A839TCN3)
  shikimate + ATP = 3-phosphoshikimate + ADP + H(+) [RHEA:13121]
Step 6 of 7: 3-phosphoshikimate 1-carboxyvinyltransferase (EC 2.5.1.19). Genes: aroA (FHS24_000237, A0A839TBB5)
  3-phosphoshikimate + phosphoenolpyruvate = 5-O-(1-carboxyvinyl)-3-phosphoshikimate + phosphate [RHEA:21256]
Step 7 of 7: chorismate synthase (EC 4.2.3.5). Genes: aroC (FHS24_001931, A0A839TG48)
  5-O-(1-carboxyvinyl)-3-phosphoshikimate = chorismate + phosphate [RHEA:21020]
